Organism: Cyphellophora attinorum. Proteins placed by automatic annotation (unreviewed entries).

Sub-pathway: allantoate from (S)-allantoin
Step 1 of 1: allantoinase (EC 3.5.2.5). Genes: AB675_3789 (A0A0N1HL90)
  (S)-allantoin + H2O = allantoate + H(+) [RHEA:17029]

Pathway: (S)-allantoin degradation (nitrogen metabolism) in Cyphellophora attinorum.
